# Arginine biosynthesis - Streptomyces tanashiensis
KEGG pathway staa00220
Organism: Streptomyces tanashiensis (Prokaryotes > Bacteria > Actinomycetota > Streptomyces)
Derived from the reference map by orthology, which does not show that the pathway is active here.
Class: Metabolism > Amino acid metabolism

[Ornithine-ammonia cycle (module M00978, complete in this genome)]
Step 1: Ammonia => L-Glutamine. ATP + L-Glutamate + Ammonia <=> ADP + Orthophosphate + L-Glutamine (R00253, EC 6.3.1.2). Catalysed by glutamine synthetase: LDH80_28195, LDH80_28025, glnA (LDH80_28235), LDH80_31475.
Step 2: L-Glutamine => Carbamoyl phosphate. 2 ATP + L-Glutamine + HCO3- + H2O <=> 2 ADP + Orthophosphate + L-Glutamate + Carbamoyl phosphate (R00575, EC 6.3.5.5). Catalysed by carbamoyl-phosphate synthase large subunit: carB (LDH80_32155); carbamoyl-phosphate synthase small subunit: carA (LDH80_32150).
Step 3: Carbamoyl phosphate => L-Citrulline. Carbamoyl phosphate + L-Ornithine <=> Orthophosphate + L-Citrulline (R01398, EC 2.1.3.3). Catalysed by ornithine carbamoyltransferase: argF (LDH80_10285), LDH80_38060.
Step 4: L-Citrulline => N-(L-Arginino)succinate. ATP + L-Citrulline + L-Aspartate <=> AMP + Diphosphate + N-(L-Arginino)succinate (R01954, EC 6.3.4.5). Catalysed by argininosuccinate synthase: LDH80_01670, argG (LDH80_31645).
Step 5: N-(L-Arginino)succinate => L-Arginine. N-(L-Arginino)succinate <=> Fumarate + L-Arginine (R01086, EC 4.3.2.1). Catalysed by argininosuccinate lyase: argH (LDH80_31685).
Step 6: L-Arginine => CO2 + Ammonia. L-Arginine + 2 H2O <=> L-Ornithine + CO2 + 2 Ammonia (R13308, EC 3.5.3.27). Catalysed by arginine dihydrolase: LDH80_01665, LDH80_27860.

[Ornithine biosynthesis, glutamate => ornithine (module M00028, complete in this genome)]
Step 1: L-Glutamate => N-Acetyl-L-glutamate. Acetyl-CoA + L-Glutamate <=> CoA + N-Acetyl-L-glutamate (R00259, EC 2.3.1.1). Catalysed by amino-acid N-acetyltransferase: LDH80_22425; glutamate N-acetyltransferase / amino-acid N-acetyltransferase: argJ (LDH80_31660); N-acetylglutamate synthase: LDH80_14600.
Step 2: N-Acetyl-L-glutamate => N-Acetyl-L-glutamate 5-phosphate. ATP + N-Acetyl-L-glutamate <=> ADP + N-Acetyl-L-glutamate 5-phosphate (R02649, EC 2.7.2.8). Catalysed by acetylglutamate kinase: argB (LDH80_31665).
Step 3: N-Acetyl-L-glutamate 5-phosphate => N-Acetyl-L-glutamate 5-semialdehyde. N-Acetyl-L-glutamate 5-semialdehyde + Orthophosphate + NADP+ <=> N-Acetyl-L-glutamate 5-phosphate + NADPH + H+ (R03443, EC 1.2.1.38). Catalysed by N-acetyl-gamma-glutamyl-phosphate reductase: argC (LDH80_31655).
Step 4: N-Acetyl-L-glutamate 5-semialdehyde => N-Acetylornithine. N-Acetylornithine + 2-Oxoglutarate <=> N-Acetyl-L-glutamate 5-semialdehyde + L-Glutamate (R02283, EC 2.6.1.11). Catalysed by acetylornithine/N-succinyldiaminopimelate aminotransferase: LDH80_31670.
Step 5: N-Acetylornithine <=> L-Ornithine. N-Acetylornithine + L-Glutamate <=> L-Ornithine + N-Acetyl-L-glutamate (R02282, EC 2.3.1.35). Catalysed by glutamate N-acetyltransferase / amino-acid N-acetyltransferase: argJ.

[Further reactions]
* L-Arginine => L-Ornithine + Urea. L-Arginine + H2O <=> L-Ornithine + Urea (R00551, EC 3.5.3.1). Catalysed by arginase: LDH80_38590.
* L-Glutamate <=> Ammonia. L-Glutamate + NAD+ + H2O <=> 2-Oxoglutarate + Ammonia + NADH + H+ (R00243, EC 1.4.1.2, 1.4.1.3). Catalysed by glutamate dehydrogenase (NAD(P)+): LDH80_07605; glutamate dehydrogenase: LDH80_24595.
* L-Glutamate <=> Ammonia. L-Glutamate + NADP+ + H2O <=> 2-Oxoglutarate + Ammonia + NADPH + H+ (R00248, EC 1.4.1.3, 1.4.1.4). Catalysed by glutamate dehydrogenase (NAD(P)+): LDH80_07605; glutamate dehydrogenase (NADP+): gdhA (LDH80_09120).
* L-Arginine <=> L-Citrulline. L-Arginine + H2O <=> L-Citrulline + Ammonia (R00552, EC 3.5.3.6). Catalysed by arginine deiminase: LDH80_03765, LDH80_10290.
* L-Arginine <=> L-Citrulline. 2 L-Arginine + 3 Reduced flavodoxin + 4 Oxygen <=> 2 L-Citrulline + 2 Nitric oxide + 3 Oxidized flavodoxin + 4 H2O (R11711, EC 1.14.14.47). Catalysed by nitric-oxide synthase, bacterial: LDH80_35820.
* L-Glutamine => Ammonia. L-Glutamine + H2O <=> L-Glutamate + Ammonia (R00256, EC 3.5.1.2, 6.3.5.5). Catalysed by glutaminase: LDH80_04930, glsA (LDH80_36930); carbamoyl-phosphate synthase large subunit: carB; carbamoyl-phosphate synthase small subunit: carA; phosphoribosylformylglycinamidine synthase subunit PurQ / glutaminase: purQ (LDH80_19290).
* Urea => Ammonia + HCO3-. Urea + 2 H2O <=> HCO3- + 2 Ammonia (R13420, EC 3.5.1.5). Catalysed by urease subunit alpha: LDH80_12630, LDH80_33345; urease subunit beta: LDH80_33340; urease subunit gamma: LDH80_33335; urease subunit gamma/beta: ureA (LDH80_12635).
* 2-Oxoglutarate => L-Glutamate. L-Alanine + 2-Oxoglutarate <=> Pyruvate + L-Glutamate (R00258, EC 2.6.1.2). Catalysed by alanine-synthesizing transaminase: LDH80_15185, LDH80_29430.
* 2-Oxoglutarate => L-Glutamate. L-Aspartate + 2-Oxoglutarate <=> Oxaloacetate + L-Glutamate (R00355, EC 2.6.1.1). Catalysed by aspartate aminotransferase: LDH80_16880, LDH80_07105.

[Compounds on the reference map, across all species]
CO2; Ammonia; L-Glutamate; 2-Oxoglutarate; L-Aspartate; L-Arginine; L-Glutamine; L-Ornithine; Urea; Fumarate; Carbamoyl phosphate; L-Citrulline; N-Acetylornithine; N-Acetyl-L-glutamate; Urea-1-carboxylate; N-Acetyl-L-glutamate 5-semialdehyde; N-(L-Arginino)succinate; N-Acetyl-L-glutamate 5-phosphate; N-Acetyl-L-citrulline; LysW-L-glutamate; LysW-L-glutamyl 5-phosphate; LysW-L-glutamate 5-semialdehyde; LysW-L-ornithine

[Modules complete in this genome]
* Ornithine biosynthesis, glutamate => ornithine (M00028)
* Arginine biosynthesis, ornithine => arginine (M00844)
* Ornithine-ammonia cycle (M00978)

[Related pathways]
* Citrate cycle (TCA cycle); Pyrimidine metabolism; Alanine, aspartate and glutamate metabolism; Arginine and proline metabolism; D-Amino acid metabolism; Nitrogen metabolism
